Pyruvate metabolism - Clupea harengus (Atlantic herring)
KEGG pathway char00620
Organism: Clupea harengus (Atlantic herring) (Eukaryotes > Animals > Fishes > other Teleostei)
Derived from the reference map by orthology, which does not show that the pathway is active here.
Class: Metabolism > Carbohydrate metabolism

Pyruvate oxidation, pyruvate => acetyl-CoA (module M00307, complete in this genome)
Step 1: Pyruvate + Thiamin diphosphate => 2-(alpha-Hydroxyethyl)thiamine diphosphate. Pyruvate + Thiamin diphosphate <=> 2-(alpha-Hydroxyethyl)thiamine diphosphate + CO2 (R00014, EC 1.2.4.1). Catalysed by pyruvate dehydrogenase E1 component subunit alpha: pdha1a (105904604), pdha1b (122130906); pyruvate dehydrogenase E1 component subunit beta: pdhb (105893524).
Step 2: 2-(alpha-Hydroxyethyl)thiamine diphosphate + Enzyme N6-(lipoyl)lysine <=> [Dihydrolipoyllysine-residue acetyltransferase] S-acetyldihydrolipoyllysine + Thiamin diphosphate (R03270, EC 1.2.4.1). Catalysed by pyruvate dehydrogenase E1 component subunit alpha: pdha1a, pdha1b; pyruvate dehydrogenase E1 component subunit beta: pdhb.
Step 3: [Dihydrolipoyllysine-residue acetyltransferase] S-acetyldihydrolipoyllysine <=> Acetyl-CoA + Enzyme N6-(dihydrolipoyl)lysine. Acetyl-CoA + Enzyme N6-(dihydrolipoyl)lysine <=> CoA + [Dihydrolipoyllysine-residue acetyltransferase] S-acetyldihydrolipoyllysine (R02569, EC 2.3.1.12). Catalysed by pyruvate dehydrogenase E2 component (dihydrolipoyllysine-residue acetyltransferase): 105895356, 105903799.
* Alternative to steps 1-3: Pyruvate => Acetyl-CoA. Pyruvate + CoA + NAD+ <=> Acetyl-CoA + CO2 + NADH + H+ (R00209, EC 1.2.1.104). Catalysed by pyruvate dehydrogenase E1 component subunit alpha: pdha1a, pdha1b; pyruvate dehydrogenase E1 component subunit beta: pdhb; dihydrolipoyl dehydrogenase: dld (105896043), 105912765; pyruvate dehydrogenase E2 component (dihydrolipoyllysine-residue acetyltransferase): 105895356, 105903799.
Step 4: Enzyme N6-(dihydrolipoyl)lysine <=> Enzyme N6-(lipoyl)lysine. Enzyme N6-(dihydrolipoyl)lysine + NAD+ <=> Enzyme N6-(lipoyl)lysine + NADH + H+ (R07618, EC 1.8.1.4). Catalysed by dihydrolipoyl dehydrogenase: dld, 105912765.

Further reactions
* (S)-Malate <=> Pyruvate + CO2. (S)-Malate + NADP+ <=> Pyruvate + CO2 + NADPH + H+ (R00216, EC 1.1.1.40). Catalysed by malate dehydrogenase (oxaloacetate-decarboxylating)(NADP+): me3 (105892680), me1 (105897637).
* Oxaloacetate <=> (S)-Malate. (S)-Malate + NAD+ <=> Oxaloacetate + NADH + H+ (R00342, EC 1.1.1.37). Catalysed by malate dehydrogenase: mdh1ab (105893483), mdh1aa (105909395).
* Phosphoenolpyruvate => Pyruvate. ATP + Pyruvate <=> ADP + Phosphoenolpyruvate (R00200, EC 2.7.1.40). Catalysed by pyruvate kinase: 105892486, 105892487, pkma (105903491), pklr (105913004).
* Acetyl-CoA => Acetate. Acetyl-CoA + H2O <=> CoA + Acetate (R00227, EC 3.1.2.1). Catalysed by acetyl-CoA hydrolase: acot12 (105911606).
* Acetate <=> Acetyl adenylate. ATP + Acetate <=> Diphosphate + Acetyl adenylate (R00316, EC 6.2.1.1). Catalysed by acetyl-CoA synthetase: acss2l (105889536), acss1 (105900292), acss2 (105906826).
* Acetyl adenylate <=> Acetyl-CoA. Acetyl adenylate + CoA <=> AMP + Acetyl-CoA (R00236, EC 6.2.1.1). Catalysed by acetyl-CoA synthetase: acss2l, acss1, acss2.
* Acetyl-CoA => Acetoacetyl-CoA. 2 Acetyl-CoA <=> CoA + Acetoacetyl-CoA (R00238, EC 2.3.1.9). Catalysed by acetyl-CoA C-acetyltransferase: acat2 (105891546), acat1 (105905457).
* (S)-Malate <=> Pyruvate. (S)-Malate + NAD+ <=> Pyruvate + CO2 + NADH + H+ (R00214, EC 1.1.1.38). Catalysed by malate dehydrogenase (oxaloacetate-decarboxylating): me2 (105901181).
* Pyruvate => Oxaloacetate. ATP + Pyruvate + HCO3- <=> ADP + Orthophosphate + Oxaloacetate (R00344, EC 6.4.1.1). Catalysed by pyruvate carboxylase: pcxa (105911314).
* Acetyl-CoA => Malonyl-CoA. ATP + Acetyl-CoA + HCO3- <=> ADP + Orthophosphate + Malonyl-CoA (R00742, EC 6.4.1.2). Catalysed by acetyl-CoA carboxylase / biotin carboxylase 2: acacb (105889968); acetyl-CoA carboxylase / biotin carboxylase 1: acaca (105893609), 105897182.
* (R)-Lactate => Pyruvate. (R)-Lactate + 2 Ferricytochrome c <=> Pyruvate + 2 Ferrocytochrome c + 2 H+ (R00197, EC 1.1.2.4). Catalysed by D-lactate dehydrogenase (cytochrome): ldhd (105905166).
* Phosphoenolpyruvate => Pyruvate. Nucleoside triphosphate + Pyruvate <=> NDP + Phosphoenolpyruvate (R02320, EC 2.7.1.40). Catalysed by pyruvate kinase: 105892486, 105892487, pkma, pklr.
* Oxaloacetate <=> Phosphoenolpyruvate. GTP + Oxaloacetate <=> GDP + Phosphoenolpyruvate + CO2 (R00431, EC 4.1.1.32). Catalysed by phosphoenolpyruvate carboxykinase (GTP): pck2 (105890276), pck1 (105908867).
* Oxaloacetate <=> Phosphoenolpyruvate. ITP + Oxaloacetate <=> IDP + Phosphoenolpyruvate + CO2 (R00726, EC 4.1.1.32). Catalysed by phosphoenolpyruvate carboxykinase (GTP): pck2, pck1.
* (S)-Malate <=> Fumarate. (S)-Malate <=> Fumarate + H2O (R01082, EC 4.2.1.2). Catalysed by fumarate hydratase, class II: fh (105888882).
* (S)-Lactate <=> Pyruvate. (S)-Lactate + NAD+ <=> Pyruvate + NADH + H+ (R00703, EC 1.1.1.27). Catalysed by L-lactate dehydrogenase: ldhbb (105895664), ldhba (105897551), ldha (105908805).
* Ethanol <=> Acetaldehyde. Ethanol + NADP+ <=> Acetaldehyde + NADPH + H+ (R00746, EC 1.1.1.2). Catalysed by alcohol dehydrogenase (NADP+): akr1a1a (105901177), akr1a1b (105904434).
* Acetaldehyde <=> Acetate. Acetaldehyde + NAD+ + H2O <=> Acetate + NADH + H+ (R00710, EC 1.2.1.3). Catalysed by aldehyde dehydrogenase (NAD+): aldh16a1 (105891901), aldh3a2b (105896256), 105897198, 105897199, 122130857; aldehyde dehydrogenase family 9 member A1: aldh9a1b (105891333), aldh9a1a.1 (105900887), 105900888; aldehyde dehydrogenase family 7 member A1: aldh7a1 (105889830).
* Ethanol <=> Acetaldehyde. Ethanol + NAD+ <=> Acetaldehyde + NADH + H+ (R00754, EC 1.1.1.1). Catalysed by S-(hydroxymethyl)glutathione dehydrogenase / alcohol dehydrogenase: 105896540, 105897440, 105908745, 105908764.
* (R)-S-Lactoylglutathione => (R)-Lactate. (R)-S-Lactoylglutathione + H2O <=> Glutathione + (R)-Lactate (R01736, EC 3.1.2.6). Catalysed by hydroxyacylglutathione hydrolase: 105892024.
* (R)-Lactaldehyde <=> Methylglyoxal. (R)-Lactaldehyde + NAD+ <=> Methylglyoxal + NADH + H+ (R02527, EC 1.1.1.79). Catalysed by glyoxylate/hydroxypyruvate reductase: grhprb (105903862), grhpra (105908753).
* (R)-S-Lactoylglutathione <=> Methylglyoxal. (R)-S-Lactoylglutathione <=> Glutathione + Methylglyoxal (R02530, EC 4.4.1.5). Catalysed by lactoylglutathione lyase: glo1 (105909451).

Modules complete in this genome
* Pyruvate oxidation, pyruvate => acetyl-CoA (M00307)
